Organism: Legionella worsleiensis. Proteins placed by automatic annotation (unreviewed entries).

Sub-pathway: protoheme from protoporphyrin-IX
Step 1 of 1: protoporphyrin ferrochelatase (EC 4.98.1.1); coproporphyrin ferrochelatase (EC 4.99.1.9). Genes: hemH (Lwor_0199, A0A0W1AL33)
  heme b + 2 H(+) = protoporphyrin IX + Fe(2+) [RHEA:22584]
  Fe-coproporphyrin III + 2 H(+) = coproporphyrin III + Fe(2+) [RHEA:49572]

Not placed at a step:
Other members. Genes: hemY (Lwor_0440, A0A0W1AJW8)

Pathway: protoheme biosynthesis (porphyrin-containing compound metabolism) in Legionella worsleiensis.
